Reactions with no subsystem in Chryseobacterium hispalense DSM 25574
Subsystem of EMBL GEMs Chryseobacterium hispalense DSM 25574, a genome-scale metabolic model of Chryseobacterium hispalense DSM 25574. It holds 20 reactions and 12 genes.

- Arsenate + Reduced thioredoxin → Arsenite + H2O + Oxidized thioredoxin in the cytosol. Arsenate reductase (thioredoxin) (EC 1.20.4.4), encoded by WP_029295226.1.
- 2 S-Adenosyl-L-methionine + Coproporphyrinogen III + 2 NADPH + 2 Ferredoxin (oxidized form 4:2) → 2 CO2 + 2 5'-Deoxyadenosine + 2 H+ + 2 L-Methionine + 2 NADP+ + Protoporphyrinogen IX + 2 Ferredoxin (reduced form 4:2) in the cytosol. Oxygen Independent coproporphyrinogen-III oxidase, encoded by WP_082444964.1.
- 0.000215957 10-Formyltetrahydrofolate + 0.497466 L-Alanine + 0.000215957 S-Adenosyl-L-methionine + 0.286451 L-Arginine + 0.233442 L-Asparagine + 0.233442 L-Aspartate + 52.4155 ATP + 0.00504062 Calcium + 0.00504062 Chloride + 0.000557809 CoA + 9.68419e-05 Co2+ + 0.129292 CTP + 0.000686609 Cu2+ + 0.0886878 L-Cysteine + 0.0253397 DATP + 0.0261638 DCTP + 0.0261638 DGTP + 0.0253397 DTTP + 0.000215957 FAD + 0.00650293 Fe2+ + 0.00756142 Fe3+ + 0.254849 L-Glutamine + 0.254849 L-Glutamate + 0.59329 Glycine + 0.208303 GTP + 47.0666 H2O + 0.0917461 L-Histidine + 0.281354 L-Isoleucine + 0.189029 Potassium + 0.436303 L-Leucine + 0.332324 L-Lysine + 0.148832 L-Methionine + 0.00840103 Magnesium + 0.000215957 5,10-Methylenetetrahydrofolate + 0.000669178 Mn2+ + 9.68419e-05 Menaquinol 8 + 0.00177318 NAD+ + 0.000432883 NADP+ + 0.179414 L-Phenylalanine + 0.214074 L-Proline + 0.000215957 Pyridoxal 5'-phosphate + 0.000215957 Riboflavin + 0.208977 L-Serine + 0.004201 Sulfate + 0.000215957 5,6,7,8-Tetrahydrofolate + 0.000215957 Thiamine diphosphate + 0.245675 L-Threonine + 0.0550478 L-Tryptophan + 0.133541 L-Tyrosine + 0.0968419 Undecaprenyl-diphospho-N-acetylmuramoyl-(N-acetylglucosamine)-L-ala-D-glu-meso-2,6-diaminopimeloyl-D-ala-D-ala + 0.139553 UTP + 0.409798 L-Valine + 0.000330231 Zinc → 52.2462 ADP + 52.2462 H+ + 52.242 Phosphate + 0.749462 Diphosphate in the cytosol. Biomass reaction, no gene assigned.
- L-Homocysteine + L-Serine → H2O + L Cystathionine in the cytosol. Cystathionine b synthase, no gene assigned.
- H2O + L Cystathionine → 2-Oxobutanoate + L-Cysteine + Ammonium in the cytosol. Cystathionine g lyase, encoded by WP_029294905.1.
- (S)-3-Hydroxydodecanoyl-CoA ⇌ H2O + Trans Dodec 2 enoyl CoA in the cytosol. 3 hydroxyacyl CoA dehydratase  3 hydroxydodecanoyl CoA, no gene assigned.
- Oxidized glutathione + 2 H2O ⇌ 2 Reduced glutathione + Hydrogen peroxide in the extracellular space. Glutathione peroxidase, encoded by WP_029293431.1.
- Acetoacetyl-CoA + H+ + NADH ⇌ NAD+ + S 3 Hydroxybutyryl CoA in the cytosol. 3 hydroxyacyl CoA dehydrogenase  acetoacetyl CoA, encoded by WP_029293178.1 or WP_034689645.1.
- S 3 Hydroxybutyryl CoA ⇌ Crotonoyl-CoA + H2O in the cytosol. 3 hydroxyacyl CoA dehydratase  3 hydroxybutanoyl CoA, no gene assigned.
- 3-Oxohexanoyl-CoA + CoA → Acetyl-CoA + Butanoyl-CoA in the cytosol. 3-ketoacyl-CoA thiolase (EC 2.3.1.9), encoded by WP_029292662.1.
- Acetoacetyl-CoA + Acetyl-CoA + H2O → CoA + H+ + Hydroxymethylglutaryl CoA in the cytosol. Hydroxymethylglutaryl CoA synthase (ir) (EC 2.3.3.10), encoded by WP_029294987.1.
- 2 H+ + 2 NADPH + Hydroxymethylglutaryl CoA → CoA + 2 NADP+ + R Mevalonate in the cytosol. Hydroxymethylglutaryl CoA reductase (ir) (EC 1.1.1.34), encoded by WP_029295790.1.
- 3-Oxooctanoyl-CoA + CoA → Acetyl-CoA + Hexanoyl-CoA (n-C6:0CoA) in the cytosol. 3-ketoacyl-CoA thiolase (EC 2.3.1.9), encoded by WP_029292662.1.
- 3-Oxodecanoyl-CoA + CoA → Acetyl-CoA + Octanoyl-CoA (n-C8:0CoA) in the cytosol. 3-ketoacyl-CoA thiolase (EC 2.3.1.9), encoded by WP_029292662.1.
- 3-Oxododecanoyl-CoA + CoA → Acetyl-CoA + Decanoyl-CoA (n-C10:0CoA) in the cytosol. 3-ketoacyl-CoA thiolase (EC 2.3.1.9), encoded by WP_029292662.1.
- 3-Oxotetradecanoyl-CoA + CoA → Acetyl-CoA + Dodecanoyl-CoA (n-C12:0CoA) in the cytosol. 3-ketoacyl-CoA thiolase (EC 2.3.1.9), encoded by WP_029292662.1.
- 3-Oxohexadecanoyl-CoA + CoA → Acetyl-CoA + Tetradecanoyl-CoA (n-C14:0CoA) in the cytosol. 3-ketoacyl-CoA thiolase (EC 2.3.1.9), encoded by WP_029292662.1.
- 3-Phospho-D-glyceroyl phosphate + ADP ⇌ 3-Phospho-D-glycerate + ATP in the cytosol. Phosphoglycerate kinase, encoded by WP_029296007.1.
- 3-Phospho-D-glycerate ⇌ D-Glycerate 2-phosphate in the cytosol. Phosphoglycerate mutase (EC 5.4.2.12), encoded by WP_029293014.1.
- D-Fructose → D-Glucose in the cytosol. Xylose isomerase (EC 5.3.1.5), encoded by WP_029292485.1.

Genes: WP_029295226.1, WP_082444964.1, WP_029294905.1, WP_029293431.1, WP_029293178.1, WP_034689645.1, WP_029295790.1, WP_029294987.1, WP_029292662.1, WP_029296007.1, WP_029293014.1, WP_029292485.1